Pathway: Ascorbate and aldarate metabolism - Aeromonas salmonicida subsp. salmonicida A449
KEGG pathway asa00053
Organism: Aeromonas salmonicida subsp. salmonicida A449 (Prokaryotes > Bacteria > other Gammaproteobacteria > Aeromonas)
Genes are placed on KEGG's reference pathway by orthology. The organism may not use every step.
Class: Metabolism > Carbohydrate metabolism

[UDP-GlcA/GalA biosynthesis, UDP-Glc => UDP-GlcA => UDP-GalA (module M00999, complete in this genome)]
1) UDP-glucose => UDP-glucuronate. UDP-glucose + H2O + 2 NAD+ <=> UDP-glucuronate + 2 NADH + 2 H+ (R00286, EC 1.1.1.22). Catalysed by UDPglucose 6-dehydrogenase: ugd (ASA_3306).
2) UDP-glucuronate <=> UDP-D-galacturonate (R01385, EC 5.1.3.6). Catalysed by UDP-glucuronate 4-epimerase: ASA_3338.

[Further reactions]
Ascorbate => L-Ascorbate 6-phosphate. Protein N(pi)-phospho-L-histidine + Ascorbate <=> Protein histidine + L-Ascorbate 6-phosphate (R07671, EC 2.7.1.194). Catalysed by ascorbate PTS system EIIA or EIIAB component: sgaA (ASA_4216); ascorbate PTS system EIIB component: sgaB (ASA_4217); ascorbate PTS system EIIC component: sgaT (ASA_4218).
L-Ribulose 5-phosphate <=> D-Xylulose 5-phosphate (R05850, EC 5.1.3.4). Catalysed by L-ribulose-5-phosphate 4-epimerase: araD (ASA_2398).

[Modules complete in this genome]
UDP-GlcA/GalA biosynthesis, UDP-Glc => UDP-GlcA => UDP-GalA (M00999)
